Organism: Sorghum bicolor
Source: MapMan bin assignment (PLAZA 5.0)

Component SMG1 (1):
- LOC8060503 (serine/threonine-protein kinase SMG1)

Component SMG8 (1):
LOC8055335

Component SMG9 (1):
- LOC8066908 (protein SMG9)

MapMan bin: Protein biosynthesis > mRNA quality control > NMD Nonsense-Mediated Decay > SMG1C protein kinase complex
Identifier: 17.3.2.2
Parent bin: Protein biosynthesis > mRNA quality control > NMD Nonsense-Mediated Decay
Child terms with annotated genes: Protein biosynthesis > mRNA quality control > NMD Nonsense-Mediated Decay > SMG1C protein kinase complex > kinase component SMG1 (1); Protein biosynthesis > mRNA quality control > NMD Nonsense-Mediated Decay > SMG1C protein kinase complex > component SMG8 (1); Protein biosynthesis > mRNA quality control > NMD Nonsense-Mediated Decay > SMG1C protein kinase complex > component SMG9 (1)
